Organism: Arabidopsis thaliana
Source: MapMan bin assignment (PLAZA 5.0)

E3 ligase (2):
DAL1, ZCF61

Retrotranslocase (1):
- AT3G44160 (Outer membrane OMP85 family protein)

MapMan bin: Protein homeostasis > ubiquitin-proteasome system > membrane-associated protein degradation > chloroplast-associated protein degradation (CHLORAD)
Identifier: 19.2.4.3
Parent bin: Protein homeostasis > ubiquitin-proteasome system > membrane-associated protein degradation
Child terms with annotated genes: Protein homeostasis > ubiquitin-proteasome system > membrane-associated protein degradation > chloroplast-associated protein degradation (CHLORAD) > E3 ubiquitin protein ligase (SP1) (2); Protein homeostasis > ubiquitin-proteasome system > membrane-associated protein degradation > chloroplast-associated protein degradation (CHLORAD) > protein retrotranslocase (SP2) (1)
